EMBL GEMs Coleofasciculus chthonoplastes PCC 7420: Citric Acid Cycle
Organism: Coleofasciculus chthonoplastes PCC 7420
6 reactions and 7 genes.
The model file names no subsystems; reactions are grouped by the subsystem or pathway that their identifiers have in BiGG, VMH, KEGG or MetaCyc, so a group may be only a fragment of its pathway.

1. Malate dehydrogenase (MDH), EC 1.1.1.37
   L-Malate + NAD+ ⇌ H+ + NADH + Oxaloacetate  (cytosol)
   Genes: WP_006100867.1 or WP_006102175.1

2. Citrate synthase (CS), EC 2.3.3.3
   Acetyl-CoA + H2O + Oxaloacetate → Citrate + CoA + H+  (cytosol)
   Genes: WP_006105125.1

3. Aconitase (ACONT), EC 4.2.1.3
   Citrate ⇌ Isocitrate  (cytosol)
   Genes: WP_006099565.1

4. Aconitase (half-reaction B, Isocitrate hydro-lyase) (ACONTb), EC 4.2.1.3
   Cis-Aconitate + H2O ⇌ Isocitrate  (cytosol)
   Genes: WP_006105072.1

5. Aconitase (half-reaction A, Citrate hydro-lyase) (ACONTa), EC 4.2.1.3
   Citrate ⇌ Cis-Aconitate + H2O  (cytosol)
   Genes: WP_006105072.1

6. Succinyl-CoA synthetase (ADP-forming) (SUCOAS), EC 6.2.1.5
   ATP + CoA + Succinate ⇌ ADP + Phosphate + Succinyl-CoA  (cytosol)
   Genes: WP_006099117.1 and WP_044205180.1